# Cell cycle organisation > DNA replication > maturation > ribonuclease H2 complex > subunit A

Organism: Dioscorea dumetorum
Source: MapMan bin assignment (PLAZA 5.0)

Genes assigned to this bin (2):
- DDU556G0131
- DDU165G0014

Identifier: 13.2.4.1.1
Parent bin: Cell cycle organisation > DNA replication > maturation > ribonuclease H2 complex
